L-kynurenine degradation in Taibaiella chishuiensis

Class: Amino-acid degradation. Proteins placed by automatic annotation (unreviewed entries).

Sub-pathway: L-alanine and anthranilate from L-kynurenine
Step 1 of 1: kynureninase (EC 3.7.1.3). Genes: kynU (B0I18_10866, A0A2P8CZI5)
  3-hydroxy-L-kynurenine + H2O = 3-hydroxyanthranilate + L-alanine + H(+) [RHEA:25143]
  L-kynurenine + H2O = anthranilate + L-alanine + H(+) [RHEA:16813]
